Streptomycin biosynthesis - Actinobacillus lignieresii
KEGG pathway alig00521
Organism: Actinobacillus lignieresii (Prokaryotes > Bacteria > other Gammaproteobacteria > Actinobacillus)
Derived from the reference map by orthology, which does not show that the pathway is active here.
Class: Metabolism > Biosynthesis of other secondary metabolites

dTDP-L-Rha biosynthesis, Glc-1P => dTDP-L-Rha (module M00793, complete in this genome)
Step 1: D-Glucose 1-phosphate => dTDP-glucose. dTTP + D-Glucose 1-phosphate <=> Diphosphate + dTDP-glucose (R02328, EC 2.7.7.24). Catalysed by glucose-1-phosphate thymidylyltransferase: rmlA2 (NCTC10568_01752).
Step 2: dTDP-glucose => dTDP-4-oxo-6-deoxy-D-glucose. dTDP-glucose <=> dTDP-4-oxo-6-deoxy-D-glucose + H2O (R06513, EC 4.2.1.46). Catalysed by dTDP-glucose 4,6-dehydratase: rffG (NCTC10568_01753).
Step 3: dTDP-4-oxo-6-deoxy-D-glucose <=> dTDP-4-dehydro-beta-L-rhamnose (R06514, EC 5.1.3.13). Catalysed by dTDP-4-dehydrorhamnose 3,5-epimerase: rfbC (NCTC10568_01750).
Step 4: dTDP-4-dehydro-beta-L-rhamnose => dTDP-L-rhamnose. dTDP-L-rhamnose + NADP+ <=> dTDP-4-dehydro-beta-L-rhamnose + NADPH + H+ (R02777, EC 1.1.1.133). Catalysed by dTDP-4-dehydrorhamnose reductase: rfbD (NCTC10568_01751).

Further reactions
1D-myo-Inositol 3-phosphate => myo-Inositol. 1D-myo-Inositol 3-phosphate + H2O <=> myo-Inositol + Orthophosphate (R01187, EC 3.1.3.25). Catalysed by myo-inositol-1(or 4)-monophosphatase: suhB (NCTC10568_00236).

Modules complete in this genome
dTDP-L-Rha biosynthesis, Glc-1P => dTDP-L-Rha (M00793)
